Organism: Homo sapiens
Evidence: text mining, prediction, high-throughput screens or automatic expansion of pathway diagrams; not curated as such by hand

Text-mined or predicted regulation:
1. Transcription factors without a cited paper, each regulates transcription of [this gene product]: ATF1, NFYB, STAT2 [ReMap, DoRothEA confidence D]; BRCA1, ZBTB33 [ENCODE-proximal]; CEBPA, E2F4, ETS1, FOXA1, GATA2, PRDM14, STAT1, TFAP2C [PAZAR, DoRothEA confidence D]; E2F1 [JASPAR, PAZAR, ReMap, DoRothEA confidence B]; ESR1 [JASPAR, PAZAR, DoRothEA confidence C]; FOXK1 [HOCOMOCO, ReMap, DoRothEA confidence C]

Target: TIPIN
Identifier: Q9BVW5
Protein name: TIMELESS-interacting protein